A KEGG organism pathway
Organism: Achromobacter insolitus (Prokaryotes > Bacteria > Betaproteobacteria > Achromobacter)
Derived from the reference map by orthology, which does not show that the pathway is active here.

Reaction sequence 1 (genes listed for only part of it):
1) D-Erythrose 4-phosphate <=> 4-Phospho-D-erythronate. Reaction R01825. No gene is listed for this step.
2) 4-Phospho-D-erythronate <=> 2-Oxo-3-hydroxy-4-phosphobutanoate. Reaction R04210. No gene is listed for this step.
3) 2-Oxo-3-hydroxy-4-phosphobutanoate <=> O-Phospho-4-hydroxy-L-threonine. O-Phospho-4-hydroxy-L-threonine + 2-Oxoglutarate <=> 2-Oxo-3-hydroxy-4-phosphobutanoate + L-Glutamate (R05085, EC 2.6.1.52). Catalysed by phosphoserine aminotransferase: BUW96_29385, BUW96_17820.
4) O-Phospho-4-hydroxy-L-threonine => 2-Amino-3-oxo-4-phosphonooxybutyrate. O-Phospho-4-hydroxy-L-threonine + NAD+ <=> 2-Amino-3-oxo-4-phosphonooxybutyrate + NADH + H+ (R05681, EC 1.1.1.262). Catalysed by 4-hydroxythreonine-4-phosphate dehydrogenase: BUW96_17175, BUW96_10940.
5) 2-Amino-3-oxo-4-phosphonooxybutyrate => 3-Amino-2-oxopropyl phosphate. 2-Amino-3-oxo-4-phosphonooxybutyrate <=> 3-Amino-2-oxopropyl phosphate + CO2 (R07406, EC 1.1.1.262). Catalysed by 4-hydroxythreonine-4-phosphate dehydrogenase: BUW96_17175, BUW96_10940.
6) 3-Amino-2-oxopropyl phosphate => Pyridoxine phosphate. 3-Amino-2-oxopropyl phosphate + 1-Deoxy-D-xylulose 5-phosphate <=> Pyridoxine phosphate + Orthophosphate + 2 H2O (R05838, EC 2.6.99.2). Catalysed by pyridoxine 5-phosphate synthase: BUW96_11095.
7) Pyridoxine phosphate => Pyridoxal phosphate. Pyridoxine phosphate + Oxygen <=> Hydrogen peroxide + Pyridoxal phosphate (R00278, EC 1.4.3.5). Catalysed by pyridoxamine 5'-phosphate oxidase: BUW96_21060.

Further reactions:
- O-Phospho-4-hydroxy-L-threonine => 4-Hydroxy-L-threonine. O-Phospho-4-hydroxy-L-threonine + H2O <=> 4-Hydroxy-L-threonine + Orthophosphate (R05086, EC 4.2.3.1). Catalysed by threonine synthase: BUW96_00215, BUW96_18600.
- Pyridoxal => Pyridoxal phosphate. ATP + Pyridoxal <=> ADP + Pyridoxal phosphate (R00174, EC 2.7.1.35). Catalysed by pyridoxine kinase: pdxK (BUW96_12885).
- Pyridoxine <=> Pyridoxal. Pyridoxine + Oxygen <=> Pyridoxal + Hydrogen peroxide (R01711, EC 1.4.3.5). Catalysed by pyridoxamine 5'-phosphate oxidase: BUW96_21060.
- Pyridoxine => Pyridoxine phosphate. ATP + Pyridoxine <=> ADP + Pyridoxine phosphate (R01909, EC 2.7.1.35). Catalysed by pyridoxine kinase: pdxK.
- Pyridoxamine phosphate => Pyridoxal phosphate. Pyridoxamine phosphate + H2O + Oxygen <=> Pyridoxal phosphate + Ammonia + Hydrogen peroxide (R00277, EC 1.4.3.5). Catalysed by pyridoxamine 5'-phosphate oxidase: BUW96_21060.
- Pyridoxamine <=> Pyridoxal. Pyridoxamine + H2O + Oxygen <=> Pyridoxal + Ammonia + Hydrogen peroxide (R01710, EC 1.4.3.5). Catalysed by pyridoxamine 5'-phosphate oxidase: BUW96_21060.
- Pyridoxamine => Pyridoxamine phosphate. ATP + Pyridoxamine <=> ADP + Pyridoxamine phosphate (R02493, EC 2.7.1.35). Catalysed by pyridoxine kinase: pdxK.

Compounds on the reference map, across all species:
Pyridoxal phosphate; L-Glutamine; D-Ribose 5-phosphate; D-Glyceraldehyde 3-phosphate; Succinate semialdehyde; Pyridoxal; Glycolaldehyde; D-Erythrose 4-phosphate; Pyridoxine; Pyridoxamine; Pyridoxine phosphate; Pyridoxamine phosphate; 4-Pyridoxate; 4-Pyridoxolactone; 2-(Acetamidomethylene)succinate; 3-Hydroxy-2-methylpyridine-5-carboxylate; 4-Phospho-D-erythronate; 2-(Hydroxymethyl)-4-oxobutanoate; 3-Hydroxy-2-methylpyridine-4,5-dicarboxylate; 2-(Hydroxymethyl)-3-(acetamidomethylene)succinate; 3-Hydroxy-4-hydroxymethyl-2-methylpyridine-5-carboxylate; 2-Methyl-3-hydroxy-5-formylpyridine-4-carboxylate; Isopyridoxal; 5-Pyridoxolactone; 2-Oxo-3-hydroxy-4-phosphobutanoate; O-Phospho-4-hydroxy-L-threonine; 4-Hydroxy-L-threonine; 2-Amino-3-oxo-4-phosphonooxybutyrate; 3-Amino-2-oxopropyl phosphate

The pathway described above: Vitamin B6 metabolism - Achromobacter insolitus
KEGG pathway ais00750
Class: Metabolism > Metabolism of cofactors and vitamins

Related pathways:
- Glycolysis / Gluconeogenesis; Pentose phosphate pathway; Glyoxylate and dicarboxylate metabolism; Butanoate metabolism; Thiamine metabolism
